EMBL GEMs Streptomyces vitaminophilus DSM 41686: genome-scale metabolic model of Streptomyces vitaminophilus DSM 41686
Built automatically with CarveMe from the RefSeq genome (Machado et al. 2018, PMID 30192979).

The model has 1672 reactions, 1191 metabolites and 910 genes. Metabolites by compartment: cytosol 852, extracellular space 172, periplasm 167.
The model file names no subsystems; reactions are grouped by the subsystem or pathway that their identifiers have in BiGG, VMH, KEGG or MetaCyc, so a group may be only a fragment of its pathway.

Subsystems (reactions, genes):
- Exchange and demand reactions: 173, 0
- Transport, Inner Membrane: 131, 70
- Cofactor and Prosthetic Group Biosynthesis: 123, 116
- Cell Envelope Biosynthesis: 101, 45
- Alternate Carbon Metabolism: 100, 102
- Glycerophospholipid metabolism: 84, 20
- Nucleotide Salvage Pathway: 79, 61
- Transport: 71, 75
- Transport, Outer Membrane Porin: 69, 2
- Membrane Lipid Metabolism: 51, 26
- Arginine and proline metabolism: 37, 40
- Transport, extracellular: 36, 15
- Inorganic Ion Transport and Metabolism: 31, 14
- Murein Recycling: 23, 11
- Reactions with no subsystem: 23, 18
- Valine, leucine, and isoleucine metabolism: 22, 19
- Purine and Pyrimidine Biosynthesis: 22, 26
- Membrane Metabolism: 20, 8
- Methionine Metabolism: 20, 13
- Tyrosine, Tryptophan, and Phenylalanine Metabolism: 20, 26
- Glycolysis / Gluconeogenesis: 19, 34
- Aromatic Compounds Degradation, Toluene Pathway: 17, 7
- Oxidative Phosphorylation: 17, 27
- Histidine metabolism: 16, 18
- Transport, Outer Membrane: 15, 2
- Threonine and Lysine Metabolism: 14, 22
- Carbohydrates and related molecules: 13, 8
- Murein Biosynthesis: 12, 6
- Folate Metabolism: 12, 10
- Citric Acid Cycle: 11, 21
- Vitamins and Cofactor Biosynthesis: 10, 8
- Pyruvate metabolism: 9, 10
- Cysteine Metabolism: 9, 16
- Amino acids and related molecules: 9, 5
- Glycine and Serine Metabolism: 9, 14
- Pentose phosphate pathway: 9, 11
- PHAs Metabolism: 8, 1
- Aromatic Compounds Degradation, B Ketoadipate pathway: 7, 4
- Nitrogen metabolism: 7, 5
- Fatty Acid Metabolism: 7, 3
- Phosphate and sulfur: 7, 1
- Anaplerotic Reactions: 7, 7
- Tyrosine metabolism: 6, 7
- Lipids: 6, 5
- Redox Metabolism: 6, 6
- Lysine metabolism: 6, 7
- Aromatic Compound degradation: 6, 3
- Fatty acid activation: 6, 5
- Alanine and Aspartate Metabolism: 5, 14
- Polyprenyl Metabolism: 5, 2
- Central Metabolism: 5, 7
- Glucan Metabolism: 5, 2
- Amino Acid Metabolism: 4, 5
- Sulfur metabolism: 4, 4
- 4 hydroxyphenylacetate catabolism: 4, 5
- Valine, leucine and isoleucine degradation: 4, 3
- Glutamate metabolism: 4, 5
- Glycolysis: 3, 2
- Fatty Acid Degradation: 3, 6
- Propanoate metabolism: 3, 9
- TCA cycle: 3, 4
- Methylglyoxal Metabolism: 3, 7
- Other Amino Acid Metabolism: 3, 1
- Pyrimidine catabolism: 3, 1
- Fructose and mannose metabolism: 3, 5
- Membrane bioenergetics: 3, 4
- Galactose metabolism: 3, 2
- Glyoxylate Metabolism: 3, 3
- Glycine, serine, alanine, and threonine metabolism: 3, 4
- Fatty acid synthesis: 3, 2
- Phenylalanine metabolism: 3, 6
- Nucleotide Metabolism: 2, 2
- Nucleotides: 2, 3
- Purine synthesis: 2, 1
- Coenzymes and prosthetic groups: 2, 2
- Glycerolipid metabolism: 2, 5
- Glycine, serine and threonine metabolism: 2, 2
- Butanoate metabolism: 2, 3
- Pyrimidine metabolism: 2, 2
- Riboflavin metabolism: 2, 2
- Glyoxylate and dicarboxylate metabolism: 2, 5
- Purine metabolism: 2, 2
- Channel-type facilitator: 2, 2
- Starch and sucrose metabolism: 2, 2
- Sugar Metabolism: 2, 1
- NAD Metabolism: 2, 1
- Biomass and maintenance functions: 2, 4
- Gluconeogenesis: 2, 4
- Benzoate degradation: 1, 1
- Urea cycle and metabolism of amino groups: 1, 1
- Aminosugars metabolism: 1, 1
- Transport of unknown mechanism: 1, 0
- Thiamine metabolism: 1, 1
- IMP Biosynthesis: 1, 3
- Ubiquinone Biosynthesis: 1, 1
- Urea cycle/amino group metabolism: 1, 1
- Alternate Carbon and Nitrogen source, Amines and Polyamines Metabolism: 1, 1
- Secondary transporters: 1, 0
- Folate biosynthesis: 1, 1
- UTP/CTP de novo Synthesis: 1, 1
- Phenylacetyl-CoA pathway: 1, 3
- Cellulose Metabolism: 1, 1
- Methane metabolism: 1, 2
- Wood Ljungadhl Pathway: 1, 2
- Energy Metabolism: 1, 0
- One carbon pool by folate: 1, 1
- Calvin cycle/Pentose phosphate pathway: 1, 0
- Terpenoid backbone biosynthesis: 1, 1
- Fatty acid elongation: 1, 2
- Laminarine Metabolism: 1, 1
- Inositol phosphate metabolism: 1, 2
- 1 2 Propanediol Catabolism: 1, 1
- Inositol Metabolism: 1, 1
- Nicotinate and nicotinamide metabolism: 1, 1
- Other: 1, 0
- Glutathione metabolism: 1, 1
- Photorespiration/Glyoxylate Degredation: 1, 1
- Respiration: 1, 1
- CoA Biosynthesis: 1, 1
- Vitamin B6 metabolism: 1, 1
- Pyridoxine Metabolism: 1, 1
- Alternate Carbon source: 1, 0
- Cofactor Metabolism: 1, 1
- Oxidoreduction of electron transfer metabolites: 1, 1
- Sulfur Cysteine and methionine metabolism: 1, 0
- Cofactor and Prosthetic Group Metabolism: 1, 3
- Tryptophan metabolism: 1, 5
- Nucleotides and nucleic acids: 1, 0

Biomass reaction Biomass reaction: 0.000215957 10-Formyltetrahydrofolate + 0.497466 L-Alanine + 0.000215957 S-Adenosyl-L-methionine + 0.286451 L-Arginine + 0.233442 L-Asparagine + 0.233442 L-Aspartate + 52.4155 ATP + 0.00504062 Calcium + 0.00504062 Chloride + 0.000557809 Coenzyme A + 9.68419e-05 Co2+ + 0.129292 CTP + 0.000686609 Cu2+ + 0.0886878 L-Cysteine + 0.0253397 DATP + 0.0261638 DCTP + 0.0261638 DGTP + 0.0253397 DTTP + 0.000215957 Flavin adenine dinucleotide oxidized + 0.00650293 Fe2+ + 0.00756142 Fe3+ + 0.254849 L-Glutamine + 0.254849 L-Glutamate + 0.59329 Glycine + 0.208303 GTP + 47.0666 H2O + 0.0917461 L-Histidine + 0.281354 L-Isoleucine + 0.189029 Potassium + 0.436303 L-Leucine + 0.332324 L-Lysine + 0.148832 L-Methionine + 0.00840103 Magnesium + 0.000215957 5,10-Methylenetetrahydrofolate + 0.000669178 Mn2+ + 9.68419e-05 Menaquinol 8 + 0.00177318 Nicotinamide adenine dinucleotide + 0.000432883 Nicotinamide adenine dinucleotide phosphate + 0.179414 L-Phenylalanine + 0.214074 L-Proline + 0.000215957 Pyridoxal 5'-phosphate + 0.000215957 Riboflavin + 0.208977 L-Serine + 0.004201 Sulfate + 0.000215957 5,6,7,8-Tetrahydrofolate + 0.000215957 Thiamine diphosphate + 0.245675 L-Threonine + 0.0550478 L-Tryptophan + 0.133541 L-Tyrosine + 0.0968419 Undecaprenyl-diphospho-N-acetylmuramoyl-(N-acetylglucosamine)-L-ala-D-glu-meso-2,6-diaminopimeloyl-D-ala-D-ala + 0.139553 UTP + 0.409798 L-Valine + 0.000330231 Zinc => 52.2462 ADP + 52.2462 H+ + 52.242 Phosphate + 0.749462 Diphosphate